Organism: Streptomyces curacoi. Proteins placed by automatic annotation (unreviewed entries).

Member: phenylacetate--CoA ligase (EC 6.2.1.30). Genes: AQI70_20900 (A0A117P528)
  2-phenylacetate + ATP + CoA = phenylacetyl-CoA + AMP + diphosphate [RHEA:20956]

Pathway: phenylacetate degradation (aromatic compound metabolism) in Streptomyces curacoi.
